Gut microbiome atlas model msp_0407: Biotin metabolism
Organism: unclassified Gemmiger (metagenomic species pangenome msp_0407)
3 reactions.
The model file names no subsystems; reactions are grouped by the subsystem or pathway that their identifiers have in BiGG, VMH, KEGG or MetaCyc, so a group may be only a fragment of its pathway.

1. Biotin:CoA ligase (AMP-forming) (rxn00792), EC 6.2.1.11, 6.3.4.9, 6.3.4.10, 6.3.4.11, 6.3.4.15
   PPi + Biotinyl-5-AMP -> ATP + H+ + BIOT  (cytosol)

2. S-Adenosyl-L-methionine:8-amino-7-oxononanoate aminotransferase (rxn02312), EC 2.6.1.62
   7-8-Diaminononanoate + S-Adenosyl-4-methylthio-2-oxobutanoate -> S-Adenosyl-L-methionine + 8-Amino-7-oxononanoate  (cytosol)

3. Biotinyl-5'-AMP:apo-[carboxylase] ligase (AMP-forming) (rxn06864), EC 6.3.4.9, 6.3.4.10, 6.3.4.11, 6.3.4.15
   Biotinyl-5-AMP + Apo-[carboxylase] -> AMP + Holo-[carboxylase]  (cytosol)